EMBL GEMs Mycobacterium europaeum CSUR P1344: Transport, Outer Membrane
Organism: Mycobacterium europaeum CSUR P1344
3 reactions and 1 gene.
The model file names no subsystems; reactions are grouped by the subsystem or pathway that their identifiers have in BiGG, VMH, KEGG or MetaCyc, so a group may be only a fragment of its pathway.

1. 4-hydroxyphenylacetate transport via diffusion (extracellular to periplasm) (HPAtex)
   4-Hydroxyphenylacetate [extracellular space] ⇌ 4-Hydroxyphenylacetate [periplasm]
   Genes: WP_090422577.1

2. Protoheme transport irreversible out via diffusion (periplasm to extracellular) (PHEMEtiex)
   Protoheme [periplasm] → Protoheme [extracellular space]

3. P Xylt1 (P_Xylt1)
   P-methyltoluene [extracellular space] ⇌ P-methyltoluene [periplasm]